Organism: Populus trichocarpa
Source: MapMan bin assignment (PLAZA 5.0)

Genes assigned to this bin (2):
- LOC18099215 (GDP-mannose 4,6 dehydratase 1)
- LOC7495535 (GDP-mannose 4,6 dehydratase 1)

MapMan bin: Carbohydrate metabolism > nucleotide sugar biosynthesis > GDP-L-fucose biosynthesis > de novo biosynthesis > GDP-D-mannose 4,6-dehydratase (MUR1)
Identifier: 3.13.2.1.1
Parent bin: Carbohydrate metabolism > nucleotide sugar biosynthesis > GDP-L-fucose biosynthesis > de novo biosynthesis
